Mitochondrial fatty acid beta-oxidation in Drosophila simulans

Class: Lipid metabolism. Proteins placed by automatic annotation (unreviewed entries).

Member: medium-chain acyl-CoA dehydrogenase (EC 1.3.8.7). Genes: Dsim\GD14030 (Dsim_GD14030, B4QKX0)
  a medium-chain 2,3-saturated fatty acyl-CoA + oxidized [electron-transfer flavoprotein] + H(+) = a medium-chain (2E)-enoyl-CoA + reduced [electron-transfer flavoprotein] [RHEA:14477]
